3-deoxy-D-manno-octulosonate biosynthesis in Pedobacter kyonggii

Class: Carbohydrate biosynthesis. Proteins placed by automatic annotation (unreviewed entries).

Sub-pathway: 3-deoxy-D-manno-octulosonate from D-ribulose 5-phosphate
Step 2 of 3: 3-deoxy-8-phosphooctulonate synthase (EC 2.5.1.55). Genes: EYS08_21090 (A0A4Q9H8C6)
  D-arabinose 5-phosphate + phosphoenolpyruvate + H2O = 3-deoxy-alpha-D-manno-2-octulosonate-8-phosphate + phosphate [RHEA:14053]
